Organism: Fibrisoma montanum. Proteins placed by automatic annotation (unreviewed entries).

Member: anhydro-N-acetylmuramic acid kinase (EC 2.7.1.170). Genes: anmK (DYU11_04630, A0A418MJJ9)
  1,6-anhydro-N-acetyl-beta-muramate + ATP + H2O = N-acetyl-D-muramate 6-phosphate + ADP + H(+) [RHEA:24952]

Pathway: 1,6-anhydro-N-acetylmuramate degradation (amino-sugar metabolism) in Fibrisoma montanum.
